rosmarinic acid biosynthesis II

Organism: Eutrema salsugineum
Source: EsalsugineumCyc enzyme list, placed on PMN pathways by enzyme name (computationally predicted pathway/genome database)

Steps:
1. 5,6,7,8-tetrahydrobiopterin + L-tyrosine + dioxygen => L-dopa + 4a-hydroxy-L-erythro-5,6,7,8-tetrahydrobiopterin (EC 1.14.16.2; TYROSINE-3-MONOOXYGENASE-RXN)
   no enzyme is linked to this step in the database
2. L-dopa + 2-oxoglutarate <=> 3-(3,4-dihydroxyphenyl)pyruvate + L-glutamate (EC 2.6.1.49; 2.6.1.49-RXN)
   no enzyme is linked to this step in the database
3. 3-(3,4-dihydroxyphenyl)pyruvate + NAD(P)H + H+ => (R)-3-(3,4-dihydroxyphenyl)lactate + NAD(P)+ (EC 1.1.1.237; RXN-7632)
   no enzyme is linked to this step in the database
4. (R)-3-(3,4-dihydroxyphenyl)lactate + (E)-caffeoyl-CoA => rosmarinate + coenzyme A (EC 2.3.1.140; RXN-7633)
   enzyme: rosmarinic acid synthase, encoded by THHALV10025128M.G

Genes (1): THHALV10025128M.G

Identifier: PWY-5049
Pathway class: Rosmarinate Biosynthesis
Part of: superpathway of rosmarinic acid biosynthesis
Evidence in the reference record: computational

Summary (from the reference record of this pathway):
General background: Rosmarinic acid (RA) is an ester of caffeic acid and 3,4-dihydrophenyllactic acid and is widely spread in species of the Lamiaceae and Boraginaceae [PMID 12482446] but also occurs in lower plants such as ferns and hornworts [PMID 12721853]. RA biosynthesis has been first investigated in Mentha arvense and Mentha piperita [PMID 5484678] confirming the involvement of two parallel pathways for the making of rosmarinic acid. The metabolic origin for the formation of the two crucial compounds coumaroyl-CoA and 4-hydroxyphenyllactate was identified as L-phenylalanine and L-tyrosine, respectively. Further research led to the clarification of the biosynthetic route in Coleus blumei (syn. Solenostemon scutellarioides) [PMID 12482446]. About the pathway: The most experimental support for the RA biosynthesis has been obtained from species of the Lamiaceae family (Coleus blumei, Anchusa officinalis) elucidating the detailed enzymatic steps resulting in the formation of RA (rosmarinic acid biosynthesis I). However, several enzymes of this pathway possess the ability to convert different substrates with comparable efficiency indicating that the production of rosmarinic acid may also be accomplished via a pathway variant (this pathway). Two crucial steps in the RA biosynthetic route comprise the reduction of 4-hydroxyphenylpyruvate to 4-hydroxyphenyllactate (hydroxyphenylpyruvate reductase - [PMID 15284489]) and the subsequent connection of this RA intermediate with coumaroyl-CoA in a transesterification reaction catalyzed by rosmarinic acid synthase. In addition to their usual monohydroxylated substrates both enzymes convert readily the corresponding dihydroxylated substrates to 3,4-dihydroxyphenyllactic acid (DHPL) [PMID 15284489]and rosmarinic acid, respectively. The enzyme catalyzing the entry step into this potential pathway is tyrosine hydroxylase (EC 1.14.16.2) and has been purified from Portulaca grandiflora. The formation of L-3,4-dihydroxyphenylalanine (DOPA) can also be accomplished by the action of polyphenol oxidases (EC 1.10.3.1) (e.g. [PMID 7948897]). The following reaction (transamination to 3,4-dihydroxypyruvate) has been found to be occurring in animals and bacteria but remains to be validated for plants. It is not known precisely at what stage in the rosmarinic acid biosynthesis the two hydroxygroups in the 3- and 3'-position of the phenolic rings are introduced. At present the depicted pathway can not be ruled out but it is more likely that the major biogenesis of RA proceeds via the pathway described in rosmarinic acid biosynthesis I.
